Organism: Zea mays Oh43
Source: MaizeGDB_E2P2_Oh43 E2P2 pathway table (computationally predicted pathway/genome database)

Reactions in order:
1. sn-glycerol 3-phosphate + an oleoyl-[acp] => a soluble [acyl-carrier protein] + 1-oleoyl-sn-glycerol 3-phosphate (EC 2.3.1.15)
   enzyme: glycerol-3-phosphate 1-O-acyltransferase, encoded by Zm00039ab005450, Zm00039ab025170, Zm00039ab048860, Zm00039ab056880, Zm00039ab063780, Zm00039ab116730, Zm00039ab128640, Zm00039ab138480, Zm00039ab149070, Zm00039ab161010, Zm00039ab175100, Zm00039ab229720, Zm00039ab295480, Zm00039ab329980, Zm00039ab355180, Zm00039ab359050, Zm00039ab366860, Zm00039ab404180
2. 1-oleoyl-sn-glycerol 3-phosphate + a palmitoyl-[acp] => a soluble [acyl-carrier protein] + 1-18:1-2-16:0-phosphatidate (EC 2.3.1.51)
   enzyme: 1-acylglycerol-3-phosphate O-acyltransferase, encoded by Zm00039ab103400, Zm00039ab116080, Zm00039ab153030, Zm00039ab167920, Zm00039ab225850, Zm00039ab297740
3. CTP + 1-18:1-2-16:0-phosphatidate + H+ => CDP-1-18:1(9Z)-2-16:0-glycerol + diphosphate (EC 2.7.7.41)
   enzyme: phosphatidate cytidylyltransferase, encoded by Zm00039ab098380, Zm00039ab154160, Zm00039ab206110, Zm00039ab213580, Zm00039ab235460, Zm00039ab378650
4. CDP-1-18:1(9Z)-2-16:0-glycerol + sn-glycerol 3-phosphate => CMP + H+ + phosphatidylglycerolphosphate (1-oleoyl, 2-palmitoyl) (EC 2.7.8.5)
   enzyme: CDP-diacylglycerol--glycerol-3-phosphate 1-phosphatidyltransferase, encoded by Zm00039ab152590

Genes (31): Zm00039ab005450, Zm00039ab025170, Zm00039ab048860, Zm00039ab056880, Zm00039ab063780, Zm00039ab116730, Zm00039ab128640, Zm00039ab138480, Zm00039ab149070, Zm00039ab161010, Zm00039ab175100, Zm00039ab229720, Zm00039ab295480, Zm00039ab329980, Zm00039ab355180, Zm00039ab359050, Zm00039ab366860, Zm00039ab404180, Zm00039ab103400, Zm00039ab116080, Zm00039ab153030, Zm00039ab167920, Zm00039ab225850, Zm00039ab297740, Zm00039ab098380, Zm00039ab154160, Zm00039ab206110, Zm00039ab213580, Zm00039ab235460, Zm00039ab378650, Zm00039ab152590

The pathway described above is: CDP-diacylglycerol biosynthesis IV

Identifier: PWYQT-4482
Synonyms: CDP-diacylglycerol biosynthesis (plastidic)
Pathway class: Pathways
Evidence in the reference record: author statement
References: PMID 22303259
